Organism: Tripterygium wilfordii
Source: MapMan bin assignment (PLAZA 5.0)

Genes assigned to this bin (1):
- TWI74G0554

MapMan bin: Cellular respiration > glycolysis > methylglyoxal degradation > glutathione-independent glyoxalase (GLY-III)
Identifier: 2.1.2.3
Parent bin: Cellular respiration > glycolysis > methylglyoxal degradation
